Protein homeostasis > proteolysis > serine-type peptidase activities > S10-class serine carboxypeptidase (SCPL)
Solanum lycopersicum, MapMan bin assignment (MapMan store resource 539)

Identifier: 19.4.2.2
Parent bin: Protein homeostasis > proteolysis > serine-type peptidase activities

Genes assigned to this bin (21):
Solyc01g087950, LOC101258820, LOC101250880, Solyc01g087960, LOC101247625, LOC101267900, LOC101266584, LOC101255301, LOC101251103, LOC101262410, LOC101244564, LOC101252532, LOC101262716, LOC101251209, LOC101244455, Solyc06g017860, LOC101260269, LOC101265627, LOC101245667, LOC101264872, Solyc02g088820
